Molybdopterin biosynthesis in Goekera deserti

Class: Cofactor biosynthesis. Proteins placed by automatic annotation (unreviewed entries).

Member: molybdopterin molybdotransferase (EC 2.10.1.1). Genes: G1H19_01730 (A0A7K3W8R5), G1H19_16820 (A0A7K3WGL9)
  adenylyl-molybdopterin + molybdate = Mo-molybdopterin + AMP + H(+) [RHEA:35047]
Member: GTP 3',8-cyclase (EC 4.1.99.22). Genes: moaA (G1H19_21490, A0A7K3WJ68)
  GTP + AH2 + S-adenosyl-L-methionine = (8S)-3',8-cyclo-7,8-dihydroguanosine 5'-triphosphate + 5'-deoxyadenosine + L-methionine + A + H(+) [RHEA:49576]
Member: cyclic pyranopterin monophosphate synthase (EC 4.6.1.17). Genes: moaC (G1H19_01735, A0A7K3W8S8)
  (8S)-3',8-cyclo-7,8-dihydroguanosine 5'-triphosphate = cyclic pyranopterin phosphate + diphosphate [RHEA:49580]
Other members. Genes: G1H19_01740 (A0A7K3W8F2)
